A KEGG organism pathway
Organism: Candidatus Thiodictyon syntrophicum (Prokaryotes > Bacteria > other Gammaproteobacteria > Thiodictyon)
Genes are placed on KEGG's reference pathway by orthology. The organism may not use every step.
Only part of this genome's gene assignments is listed here.

Interactions and regulation (reference wiring, genes placed by orthology):
  THSYN_06935 [iscS]/THSYN_20145 [iscS]/THSYN_26390 [iscS] activates THSYN_24165 [moeB].

Genes:
  THSYN_08555: tRNA 2-thiouridine(34) synthase MnmA [K00566; EC 2.8.1.13]
  THSYN_01845: thiamine biosynthesis protein ThiS [K03154]
  THSYN_28525: molybdenum cofactor biosynthesis protein MoaE [K03635; EC 2.8.1.12]
  THSYN_02280: cyclic pyranopterin monophosphate synthase MoaC [K03637; EC 4.6.1.17]
  THSYN_22075: molybdenum cofactor biosynthesis protein B [K03638; EC 2.7.7.75]
  THSYN_14190: GTP 3',8-cyclase MoaA [K03639; EC 4.1.99.22]
  THSYN_06935: cysteine desulfurase NifS [K04487; EC 2.8.1.7]
  THSYN_20145: cysteine desulfurase NifS [K04487; EC 2.8.1.7]
  THSYN_26390: IscS subfamily cysteine desulfurase [K04487; EC 2.8.1.7]
  THSYN_22525: sulfurtransferase TusB [K07237]
  THSYN_24165: molybdopterin-synthase adenylyltransferase MoeB [K21029; EC 2.7.7.80]

This pathway is Sulfur relay system - Candidatus Thiodictyon syntrophicum.
KEGG pathway tsy04122
Class: Genetic Information Processing > Folding, sorting and degradation
